L-homocysteine biosynthesis in Pandoraea captiosa

Class: Amino-acid biosynthesis. Proteins placed by automatic annotation (unreviewed entries).

Sub-pathway: L-homocysteine from S-adenosyl-L-homocysteine
Step 1 of 1: adenosylhomocysteinase (EC 3.13.2.1). Genes: ahcY (PCA31118_01430, A0A5E4ZS95)
  S-adenosyl-L-homocysteine + H2O = L-homocysteine + adenosine [RHEA:21708]
